Organism: Moorena producens PAL-8-15-08-1, genome GCF_001767235.1 (Cyanobacteriota); 3 of 5 orthologous groups of one pathway present.

- XapA, Purine nucleoside phosphorylase (COG0005; EC 2.4.2.1): BJP34_RS06165 (WP_070391583.1, 290 aa)
- Apt, Adenine/guanine phosphoribosyltransferases (COG0503; EC 2.4.2.7): BJP34_RS32575 (WP_070395913.1, 172 aa)
- Hpt1, Hypoxanthine phosphoribosyltransferase (COG2236; EC  2.4.2.8;EC 2.4.2.22): BJP34_RS09405 (WP_070392124.1, 173 aa)
Not found in this genome: DeoD (COG0813), HptA (COG0634)

Pathway or system: Purine salvage.
